Path2Models BMID000000140699: Alanine, aspartate and glutamate metabolism
Organism: Micromonospora sp. (strain L5)
29 reactions and 66 genes.
The model assigns no subsystems; reactions are grouped by the KEGG pathway of their KEGG reaction, so a group may be only a fragment of its pathway. Arrows are two-way because the pipeline did not curate directions.

reaction | equation | compartment | EC | gene rule | PMID
5-phosphoribosylamine:diphosphate phospho-alpha-D-ribosyltransferase (glutamate-amidating) | H2O + L-glutamine zwitterion + 5-phosphoribosyl diphosphate ⇌ diphosphate(3-) + 5-phosphonato-D-ribosylaminium(1-) + L-glutamate | intracellular | 2.4.2.14 | ML5_0201 or MetaCyc_GHVN_205_MONOMER | -
hydrogen-carbonate:L-glutamine amido-ligase (ADP-forming, carbamate-phosphorylating) | H2O + 2 ATP + L-glutamine zwitterion + bicarbonate ⇌ 2 H(+) + carbamoyl phosphate(2-) + 2 ADP + L-glutamate + phosphate | intracellular | 6.3.5.5 | ML5_2446 or ML5_2447 or MetaCyc_GHVN_60_MONOMER or MetaCyc_GHVN_1089_MONOMER or MetaCyc_GHVN_2480_MONOMER or MetaCyc_GHVN_2623_MONOMER or MetaCyc_GHVN_4790_MONOMER or MetaCyc_GHVN_4953_MONOMER or MetaCyc_GHVN_2479_MONOMER | -
carbamoyl-phosphate:L-aspartate carbamoyltransferase | H(+) + N-carbamoyl-L-aspartate(2-) + phosphate ⇌ carbamoyl phosphate(2-) + L-aspartate(1-) | intracellular | 2.1.3.2 | ML5_2444 or MetaCyc_GHVN_2477_MONOMER | -
IMP:L-aspartate ligase (GDP-forming) | H(+) + IMP(2-) + L-aspartate(1-) + GTP ⇌ 2 H(+) + GDP(2-) + N(6)-(1,2-dicarboxylatoethyl)-AMP(4-) + phosphate | intracellular | 6.3.4.4 | ML5_0175 or ML5_0184 or MetaCyc_GHVN_179_MONOMER or MetaCyc_GHVN_188_MONOMER | -
N6-(1,2-dicarboxyethyl)AMP AMP-lyase (fumarate-forming) | AMP + fumarate(2-) ⇌ N(6)-(1,2-dicarboxylatoethyl)-AMP(4-) | intracellular | 4.3.2.2 | ML5_0192 or MetaCyc_GHVN_196_MONOMER | -
L-aspartate:L-glutamine amido-ligase (AMP-forming) | H2O + ATP + L-glutamine zwitterion + L-aspartate(1-) ⇌ H(+) + diphosphate(3-) + AMP + L-asparagine zwitterion + L-glutamate | intracellular | 6.3.5.4 | ML5_1167 or ML5_2696 or ML5_4047 or ML5_4969 or ML5_5700 or ML5_3886 or ML5_3887 or MetaCyc_GHVN_5026_MONOMER or MetaCyc_GHVN_4103_MONOMER | -
L-aspartate:ammonia ligase (AMP-forming) | H(+) + diphosphate(3-) + AMP + L-asparagine zwitterion ⇌ NH4(+) + ATP + L-aspartate(1-) | intracellular | 6.3.1.1, 6.3.5.4 | ML5_1167 or ML5_2696 or ML5_4047 or ML5_4969 or ML5_5700 or MetaCyc_GHVN_5026_MONOMER or MetaCyc_GHVN_4103_MONOMER | -
L-Aspartic acid:oxygen oxidoreductase (deaminating) | H2O + dioxygen + L-aspartate(1-) ⇌ NH4(+) + hydrogen peroxide + oxaloacetate | intracellular | 1.4.3.15, 1.4.3.16, 1.4.3.2 | ML5_2640 | -
L-Alanine:NAD+ oxidoreductase (deaminating) | H2O + L-alanine zwitterion + NAD(+) ⇌ H(+) + NADH(2-) + NH4(+) + pyruvate | intracellular | 1.4.1.1 | ML5_6048 or MetaCyc_GHVN_6108_MONOMER | -
Succinate-semialdehyde:NAD+ oxidoreductase | 2 H(+) + NADH(2-) + succinate(2-) ⇌ 4-oxobutanoate + H2O + NAD(+) | intracellular | 1.2.1.16, 1.2.1.24 | ML5_2292 or MetaCyc_GHVN_1249_MONOMER | -
L-glutamate:NAD+ oxidoreductase (transaminating) | H(+) + NADH(2-) + 2-oxoglutarate + L-glutamine zwitterion ⇌ NAD(+) + 2 L-glutamate | intracellular | 1.4.1.14 | ML5_3886 or ML5_3887 or ML5_3242 or ML5_5592 or ML5_1167 or ML5_2696 or ML5_4047 or ML5_4969 or ML5_5700 or MetaCyc_GHVN_882_MONOMER | -
L-Glutamate:NADP+ oxidoreductase (transaminating) | H(+) + 2-oxoglutarate + L-glutamine zwitterion + NADPH ⇌ NADP(+) + 2 L-glutamate | intracellular | 1.4.1.13 | ML5_3886 or ML5_3887 or ML5_3242 or ML5_5592 or ML5_1167 or ML5_2696 or ML5_4047 or ML5_4969 or ML5_5700 or MetaCyc_GHVN_882_MONOMER | -
L-glutamate:NAD+ oxidoreductase (deaminating) | H2O + NAD(+) + L-glutamate ⇌ H(+) + NADH(2-) + NH4(+) + 2-oxoglutarate | intracellular | 1.4.1.2, 1.4.1.3, 1.4.1.4 | ML5_3242 or ML5_5592 or ML5_3886 or ML5_3887 or MetaCyc_GHVN_3287_MONOMER | -
L-Glutamate:NADP+ oxidoreductase (deaminating) | H2O + NADP(+) + L-glutamate ⇌ H(+) + NH4(+) + 2-oxoglutarate + NADPH | intracellular | 1.4.1.13, 1.4.1.2, 1.4.1.3, 1.4.1.4 | ML5_5592 or ML5_3242 or ML5_3886 or ML5_3887 or MetaCyc_GHVN_882_MONOMER or MetaCyc_GHVN_5651_MONOMER | -
4-aminobutanoate:2-oxoglutarate aminotransferase | 4-oxobutanoate + L-glutamate ⇌ 4-aminobutanoate + 2-oxoglutarate | intracellular | 2.6.1.19 | ML5_1230 or ML5_4086 or MetaCyc_GHVN_1248_MONOMER | -
4-aminobutyrate transaminase (pyruvate dependent) | 4-oxobutanoate + L-alanine zwitterion ⇌ 4-aminobutanoate + pyruvate | intracellular | 2.6.1.-, 2.6.1.96 | ML5_1230 or ML5_4086 | -
L-Alanine:2-oxoglutarate aminotransferase | pyruvate + L-glutamate ⇌ 2-oxoglutarate + L-alanine zwitterion | intracellular | 2.6.1.2 | ML5_6048 | -
L-Alanine:glyoxylate aminotransferase | pyruvate + glycine ⇌ L-alanine zwitterion + glyoxylate | intracellular | 2.6.1.44 | ML5_6048 or MetaCyc_GHVN_4142_MONOMER | -
L-alanine:oxaloacetate aminotransferase | pyruvate + L-aspartate(1-) ⇌ L-alanine zwitterion + oxaloacetate | intracellular | 2.6.1.12 | ML5_6048 | -
L-Glutamate:ammonia ligase (ADP-forming) | H(+) + L-glutamine zwitterion + ADP + phosphate ⇌ NH4(+) + ATP + L-glutamate | intracellular | 6.3.1.2 | ML5_1710 or ML5_3666 or ML5_3680 or ML5_5701 or MetaCyc_GHVN_3721_MONOMER or MetaCyc_GHVN_3735_MONOMER or MetaCyc_GHVN_5760_MONOMER | -
(S)-1-pyrroline-5-carboxylate:NAD+ oxidoreductase | 2 H2O + (S)-1-pyrroline-5-carboxylate + NAD(+) ⇌ H(+) + NADH(2-) + L-glutamate | intracellular | 1.5.1.-, 1.5.1.12 | ML5_1267 | -
(S)-1-pyrroline-5-carboxylate:NADP+ oxidoreductase | 2 H2O + (S)-1-pyrroline-5-carboxylate + NADP(+) ⇌ H(+) + NADPH + L-glutamate | intracellular | 1.5.1.12 | ML5_1267 or MetaCyc_GHVN_1285_MONOMER | -
L-glutamine:D-fructose-6-phosphate isomerase (deaminating) | L-glutamine zwitterion + beta-D-fructofuranose 6-phosphate(2-) ⇌ 2-ammonio-2-deoxy-D-glucopyranose 6-phosphate(1-) + L-glutamate | intracellular | 2.6.1.16 | ML5_0546 or ML5_3045 or ML5_5066 or MetaCyc_GHVN_555_MONOMER or MetaCyc_GHVN_3088_MONOMER | -
L-Glutamine amidohydrolase | H2O + L-glutamine zwitterion ⇌ NH4(+) + L-glutamate | intracellular | 1.4.1.13, 1.4.7.1, 3.5.1.2, 3.5.1.38, 4.3.3.6, 6.3.5.4, 6.3.5.5 | ML5_1710 or ML5_3666 or ML5_3680 or ML5_5701 or MetaCyc_GHVN_60_MONOMER or MetaCyc_GHVN_882_MONOMER or MetaCyc_GHVN_1089_MONOMER or MetaCyc_GHVN_2480_MONOMER or MetaCyc_GHVN_2623_MONOMER or MetaCyc_GHVN_4790_MONOMER or MetaCyc_GHVN_4805_MONOMER or MetaCyc_GHVN_4953_MONOMER or MetaCyc_GHVN_5026_MONOMER or MetaCyc_GHVN_2479_MONOMER or MetaCyc_GHVN_3941_MONOMER or MetaCyc_GHVN_4103_MONOMER | -
L-Asparagine amidohydrolase | NH4(+) + L-aspartate(1-) ⇌ L-asparagine zwitterion + H2O | intracellular | 3.5.1.1, 3.5.1.38, 3.5.5.4 | ML5_1167 or ML5_2696 or ML5_4047 or ML5_4969 or ML5_5700 or MetaCyc_GHVN_2833_MONOMER | -
Carbon-dioxide:ammonia ligase (ADP-forming,carbamate-phosphorylating) | 3 H(+) + carbamoyl phosphate(2-) + 2 ADP + phosphate ⇌ CO(2) + NH4(+) + H2O + 2 ATP | intracellular | 6.3.4.16 | MetaCyc_GHVN_2480_MONOMER | -
Succinate-semialdehyde:NADP+ oxidoreductase | 2 H(+) + succinate(2-) + NADPH ⇌ 4-oxobutanoate + H2O + NADP(+) | intracellular | 1.2.1.16, 1.2.1.79 | ML5_2292 or MetaCyc_GHVN_1249_MONOMER | -
L-Citrulline:L-aspartate ligase (AMP-forming) | H(+) + diphosphate(3-) + AMP + (N(omega)-L-arginino)succinate(1-) ⇌ L-citrulline zwitterion + ATP + L-aspartate(1-) | intracellular | 6.3.4.5 | ML5_2489 or ML5_4077 or MetaCyc_GHVN_2522_MONOMER or MetaCyc_GHVN_4133_MONOMER | -
2-(Nomega-L-arginino)succinate arginine-lyase (fumarate-forming) | L-argininium(1+) + fumarate(2-) ⇌ (N(omega)-L-arginino)succinate(1-) | intracellular | 4.3.2.1 | ML5_2490 or ML5_4632 or MetaCyc_GHVN_2523_MONOMER | -

Genes: ML5_0201, MetaCyc_GHVN_205_MONOMER, ML5_0192, MetaCyc_GHVN_196_MONOMER, ML5_0175, ML5_0184, MetaCyc_GHVN_179_MONOMER, MetaCyc_GHVN_188_MONOMER, ML5_2446, ML5_2447, MetaCyc_GHVN_60_MONOMER, MetaCyc_GHVN_1089_MONOMER, MetaCyc_GHVN_2480_MONOMER, MetaCyc_GHVN_2623_MONOMER, MetaCyc_GHVN_4790_MONOMER, MetaCyc_GHVN_4953_MONOMER, MetaCyc_GHVN_2479_MONOMER, ML5_2444, MetaCyc_GHVN_2477_MONOMER, ML5_1167, ML5_2696, ML5_4047, ML5_4969, ML5_5700, ML5_3886, ML5_3887, MetaCyc_GHVN_5026_MONOMER, MetaCyc_GHVN_4103_MONOMER, ML5_2640, ML5_2489, ML5_4077, MetaCyc_GHVN_2522_MONOMER, MetaCyc_GHVN_4133_MONOMER, ML5_2490, ML5_4632, MetaCyc_GHVN_2523_MONOMER, ML5_6048, MetaCyc_GHVN_6108_MONOMER, ML5_2292, MetaCyc_GHVN_1249_MONOMER, ML5_3242, ML5_5592, MetaCyc_GHVN_882_MONOMER, MetaCyc_GHVN_3287_MONOMER, MetaCyc_GHVN_5651_MONOMER, ML5_1230, ML5_4086, MetaCyc_GHVN_1248_MONOMER, ML5_1710, ML5_3666, ML5_3680, ML5_5701, MetaCyc_GHVN_3721_MONOMER, MetaCyc_GHVN_3735_MONOMER, MetaCyc_GHVN_5760_MONOMER, ML5_1267, MetaCyc_GHVN_1285_MONOMER, ML5_0546, ML5_3045, ML5_5066, MetaCyc_GHVN_555_MONOMER, MetaCyc_GHVN_3088_MONOMER, MetaCyc_GHVN_4805_MONOMER, MetaCyc_GHVN_3941_MONOMER, MetaCyc_GHVN_2833_MONOMER, MetaCyc_GHVN_4142_MONOMER